Lipoic acid metabolism - Flavobacterium adiutor
KEGG pathway fadi00785
Organism: Flavobacterium adiutor (Prokaryotes > Bacteria > Bacteroidota > Flavobacterium)
The steps and any description are KEGG's general ones. This genome's genes are matched to them by orthology.
Only part of this genome's gene assignments is listed here.
Class: Metabolism > Metabolism of cofactors and vitamins

Glycine cleavage system (module M00621, partly present)
1) Glycine + Lipoylprotein => [Protein]-S8-aminomethyldihydrolipoyllysine + CO2. Reaction R03425.
2) [Protein]-S8-aminomethyldihydrolipoyllysine + Tetrahydrofolate <=> Dihydrolipoylprotein + 5,10-Methylenetetrahydrofolate + Ammonia (R04125, EC 2.1.2.10). Catalysed by glycine cleavage system T protein (aminomethyltransferase): gcvT (ACNC7R_10345).
3) Dihydrolipoylprotein <=> Lipoylprotein. Dihydrolipoylprotein + NAD+ <=> Lipoylprotein + NADH + H+ (R03815, EC 1.8.1.4). Catalysed by dihydrolipoyl dehydrogenase: lpdA (ACNC7R_07960), lpdA (ACNC7R_16435).
4) From the substrate of step 2: Glycine + Tetrahydrofolate => Ammonia + 5,10-Methylenetetrahydrofolate. Glycine + Tetrahydrofolate + NAD+ <=> 5,10-Methylenetetrahydrofolate + Ammonia + CO2 + NADH + H+ (R01221, EC 1.4.1.27). Catalysed by dihydrolipoyl dehydrogenase: lpdA; glycine cleavage system T protein (aminomethyltransferase): gcvT; glycine cleavage system H protein: gcvH (ACNC7R_18730).

Further reactions
* Enzyme N6-(dihydrolipoyl)lysine <=> Enzyme N6-(lipoyl)lysine. Enzyme N6-(dihydrolipoyl)lysine + NAD+ <=> Enzyme N6-(lipoyl)lysine + NADH + H+ (R07618, EC 1.8.1.4). Catalysed by dihydrolipoyl dehydrogenase: lpdA.
* [Dihydrolipoyllysine-residue succinyltransferase] S-glutaryldihydrolipoyllysine => Enzyme N6-(dihydrolipoyl)lysine + Glutaryl-CoA. Glutaryl-CoA + Enzyme N6-(dihydrolipoyl)lysine <=> CoA + [Dihydrolipoyllysine-residue succinyltransferase] S-glutaryldihydrolipoyllysine (R02571, EC 2.3.1.61). Catalysed by 2-oxoglutarate dehydrogenase E2 component (dihydrolipoamide succinyltransferase): odhB (ACNC7R_20640).
* [Dihydrolipoyllysine-residue succinyltransferase] S-succinyldihydrolipoyllysine => Succinyl-CoA + Enzyme N6-(dihydrolipoyl)lysine. Succinyl-CoA + Enzyme N6-(dihydrolipoyl)lysine <=> CoA + [Dihydrolipoyllysine-residue succinyltransferase] S-succinyldihydrolipoyllysine (R02570, EC 2.3.1.61). Catalysed by 2-oxoglutarate dehydrogenase E2 component (dihydrolipoamide succinyltransferase): odhB.
